LPS lipid A biosynthesis in Saccharopolyspora elongata

Class: Bacterial outer membrane biogenesis. Proteins placed by automatic annotation (unreviewed entries).

Member: glucosamine-1-phosphate N-acetyltransferase (EC 2.3.1.157); UDP-N-acetylglucosamine diphosphorylase (EC 2.7.7.23). Genes: glmU (E1288_23700, A0A4R4YR79)
  alpha-D-glucosamine 1-phosphate + acetyl-CoA = N-acetyl-alpha-D-glucosamine 1-phosphate + CoA + H(+) [RHEA:13725]
  N-acetyl-alpha-D-glucosamine 1-phosphate + UTP + H(+) = UDP-N-acetyl-alpha-D-glucosamine + diphosphate [RHEA:13509]
